Menaquinone biosynthesis in Candidatus Methanoliparum sp. LAM-1

Genome GCF_020885915.1 (Euryarchaeota); 1 of 12 orthologous groups present.

- MenE/FadK, O-succinylbenzoic acid-CoA ligase (COG0318; EC 6.2.1.26): LPC15_RS00045 (WP_229234668.1, 571 aa), LPC15_RS00600 (WP_229234775.1, 649 aa), LPC15_RS04140 (WP_229234119.1, 559 aa), LPC15_RS05685 (WP_229234404.1, 639 aa), LPC15_RS06345 (WP_229234527.1, 225 aa)
Not found in this genome: MenF (COG1169), MenD (COG1165), MenH (COG0596), MenC (COG1441), MenB (COG0447), FadM (COG0824), MenA (COG1575), MqnA (COG1427), Add (COG1816), MtnN (COG0775), MqnD (COG2107)
